A KEGG organism pathway
Organism: Pseudomonas oryziphila (Prokaryotes > Bacteria > other Gammaproteobacteria > Pseudomonas)
Derived from the reference map by orthology, which does not show that the pathway is active here.

Genes
  EJA05_04795: glycosyltransferase family 2 protein [K19290; EC 2.4.1.33]
  EJA05_04790: alginate biosynthesis protein Alg44 [K19291; EC 2.4.1.33]
  EJA05_04760: MBOAT family protein [K19294]
  EJA05_13575: MBOAT family protein [K19294]
  EJA05_04755: alginate O-acetyltransferase [K19295]
  EJA05_13565: twin-arginine translocation pathway signal [K19295]
  EJA05_13570: cell division protein FtsQ [K19295]
  EJA05_04750: alginate O-acetyltransferase AlgF [K19296]
  EJA05_04770: alginate O-acetyltransferase [K19293]
  EJA05_09020: glycosyltransferase [K21001]
  cysE (EJA05_23195): serine O-acetyltransferase [K00640; EC 2.3.1.30]
  EJA05_27075: serine acetyltransferase [K00640; EC 2.3.1.30]
  EJA05_12760: serine acetyltransferase [K00640; EC 2.3.1.30]

Name of this pathway: Exopolysaccharide biosynthesis - Pseudomonas oryziphila
KEGG pathway pory00543
Class: Metabolism > Glycan biosynthesis and metabolism
